Glycolysis / Gluconeogenesis in Aquimarina agarilytica ZC1
Subsystem of EMBL GEMs Aquimarina agarilytica ZC1, a genome-scale metabolic model of Aquimarina agarilytica ZC1. It holds 20 reactions and 21 genes.
The model file names no subsystems; reactions are grouped by the subsystem or pathway that their identifiers have in BiGG, VMH, KEGG or MetaCyc, so a group may be only a fragment of its pathway.

1. Enolase (ENO), EC 4.2.1.11
   D-Glycerate 2-phosphate ⇌ H2O + Phosphoenolpyruvate  (cytosol)
   Genes: WP_010181897.1

2. Pyruvate kinase (PYK), EC 2.7.1.40
   ADP + H+ + Phosphoenolpyruvate → ATP + Pyruvate  (cytosol)
   Genes: WP_010182404.1 or WP_010182407.1

3. Pyruvate-ferredoxin oxidoreductase (POR_syn), EC 1.2.7.1, 1.2.7.11
   CoA + Pyruvate + 2 Oxidized ferredoxin → Acetyl-CoA + CO2 + H+ + 2 Reduced ferredoxin  (cytosol)

4. Glucose-1-phosphatase (G1PPpp), EC 3.1.3.10
   D-Glucose 1-phosphate + H2O → D-Glucose + Phosphate  (periplasm)
   Genes: WP_010177986.1

5. Glycine-cleavage complex (GCCc), EC 1.8.1.4
   NAD+ + Dihydrolipolprotein → H+ + NADH + Lipoylprotein  (cytosol)
   Genes: WP_010178656.1

6. Phosphoglycerate mutase (PGM), EC 5.4.2.12
   D-Glycerate 2-phosphate ⇌ 3-Phospho-D-glycerate  (cytosol)
   Genes: WP_010178584.1 or WP_010182213.1

7. Phosphoglycerate kinase (PGK), EC 2.7.2.3
   3-Phospho-D-glycerate + ATP ⇌ 3-Phospho-D-glyceroyl phosphate + ADP  (cytosol)
   Genes: WP_010179056.1

8. Glyceraldehyde-3-phosphate dehydrogenase (GAPD), EC 1.2.1.59
   Glyceraldehyde 3-phosphate + NAD+ + Phosphate ⇌ 3-Phospho-D-glyceroyl phosphate + H+ + NADH  (cytosol)
   Genes: WP_010177280.1 or WP_010179890.1

9. Glyceraldehyde-3-phosphate dehydrogenase (NAD(P)+) (phosphorylating) (GAPDi_nadp), EC 1.2.1.59
   3-Phospho-D-glyceroyl phosphate + H+ + NADPH → Glyceraldehyde 3-phosphate + NADP+ + Phosphate  (cytosol)
   Genes: WP_010177280.1

10. Fructose-bisphosphate aldolase (FBA), EC 4.1.2.13
   D-Fructose 1,6-bisphosphate ⇌ Dihydroxyacetone phosphate + Glyceraldehyde 3-phosphate  (cytosol)
   Genes: WP_010181257.1

11. Triose-phosphate isomerase (TPI), EC 5.3.1.1
   Dihydroxyacetone phosphate ⇌ Glyceraldehyde 3-phosphate  (cytosol)
   Genes: WP_010179056.1 or WP_010181581.1

12. Glucose-6-phosphate phosphatase (G6PP), EC 3.1.3.9
   D-Glucose 6-phosphate + H2O → D-Glucose + Phosphate  (cytosol)
   Genes: WP_010180974.1

13. Hexokinase (D-glucose:ATP) (HEX1), EC 2.7.1.2
   ATP + D-Glucose → ADP + D-Glucose 6-phosphate + H+  (cytosol)
   Genes: WP_010182990.1

14. Glucose-6-phosphate isomerase (PGI), EC 5.3.1.9
   D-Glucose 6-phosphate ⇌ D-Fructose 6-phosphate  (cytosol)
   Genes: WP_010181998.1

15. Phosphofructokinase (PFK), EC 2.7.1.11
   ATP + D-Fructose 6-phosphate → ADP + D-Fructose 1,6-bisphosphate + H+  (cytosol)
   Genes: WP_010179888.1

16. 1,4-alpha-glucan branching enzyme (glycogen -> bglycogen) (GLBRAN2), EC 2.4.1.18
   Glycogen → Branching glycogen  (cytosol)
   Genes: WP_010177984.1

17. Glycogen debranching enzyme (bglycogen -> glycogen) (GLDBRAN2), EC 2.4.1.18
   Branching glycogen → Glycogen  (cytosol)

18. Glycogen phosphorylase (GLCP)
   Glycogen + Phosphate → D-Glucose 1-phosphate  (cytosol)
   Genes: WP_010177984.1 or WP_010181939.1

19. Glucose-1-phosphate adenylyltransferase (GLGC), EC 2.7.7.27
   ATP + D-Glucose 1-phosphate + H+ → ADPglucose + Diphosphate  (cytosol)
   Genes: WP_010177986.1

20. Glycogen synthase (ADPGlc) (GLCS1), EC 2.4.1.21
   ADPglucose → ADP + Glycogen + H+  (cytosol)
   Genes: WP_010177987.1 or WP_010182111.1 or WP_010182235.1